A KEGG organism pathway
Organism: Salinarchaeum sp. Harcht-Bsk1 (Prokaryotes > Archaea > Methanobacteriota > Salinarchaeum)
Derived from the reference map by orthology, which does not show that the pathway is active here.

## Reaction sequence 1
1) L-Glutamate => L-Glutamyl 5-phosphate. ATP + L-Glutamate <=> ADP + L-Glutamyl 5-phosphate (R00239, EC 2.7.2.11). Catalysed by glutamate 5-kinase: L593_14625.
2) L-Glutamyl 5-phosphate => L-Glutamate 5-semialdehyde. L-Glutamate 5-semialdehyde + Orthophosphate + NADP+ <=> L-Glutamyl 5-phosphate + NADPH + H+ (R03313, EC 1.2.1.41). Catalysed by glutamate-5-semialdehyde dehydrogenase: proA (L593_14630).
3) L-Glutamate 5-semialdehyde <=> (S)-1-Pyrroline-5-carboxylate. L-Glutamate 5-semialdehyde <=> (S)-1-Pyrroline-5-carboxylate + H2O (R03314). Non-enzymatic.
4) (S)-1-Pyrroline-5-carboxylate <=> L-Proline. L-Proline + NADP+ <=> (S)-1-Pyrroline-5-carboxylate + NADPH + H+ (R01251, EC 1.5.1.2). Catalysed by pyrroline-5-carboxylate reductase: L593_14620.

## Reaction sequence 2 (genes listed for only part of it)
1) L-Ornithine <=> L-Glutamate 5-semialdehyde. Reaction R00667. No gene is listed for this step.
2) L-Glutamate 5-semialdehyde <=> (S)-1-Pyrroline-5-carboxylate. L-Glutamate 5-semialdehyde <=> (S)-1-Pyrroline-5-carboxylate + H2O (R03314). Non-enzymatic.
3) (S)-1-Pyrroline-5-carboxylate <=> L-Proline. L-Proline + NAD+ <=> (S)-1-Pyrroline-5-carboxylate + NADH + H+ (R01248, EC 1.5.1.2). Catalysed by pyrroline-5-carboxylate reductase: L593_14620. Alternatively: Reaction R01251 (L593_14620), as in step 4 of reaction sequence 1.
4) L-Proline => (S)-1-Pyrroline-5-carboxylate. L-Proline + Quinone <=> (S)-1-Pyrroline-5-carboxylate + Hydroquinone (R01253, EC 1.5.5.2). Catalysed by proline dehydrogenase: L593_07395.

## Reaction sequence 3 (genes listed for only part of it)
1) L-Arginine => Agmatine. L-Arginine <=> Agmatine + CO2 (R00566, EC 4.1.1.19). Catalysed by arginine decarboxylase: L593_04715.
2) Agmatine => Putrescine. Agmatine + H2O <=> Putrescine + Urea (R01157, EC 3.5.3.11). Catalysed by agmatinase: L593_03415.
3) New starting compound: S-Adenosyl-L-methionine => S-Adenosylmethioninamine. Reaction R00178. No gene is listed for this step.
4) S-Adenosylmethioninamine + Putrescine => Spermidine. Reaction R01920. No gene is listed for this step.

## Further reactions
N4-Acetylaminobutanal => 4-Acetamidobutanoate. N4-Acetylaminobutanal + NAD+ + H2O <=> 4-Acetamidobutanoate + NADH + H+ (R05050, EC 1.2.1.3). Catalysed by aldehyde dehydrogenase (NAD+): L593_01005, L593_01155, L593_02430.
L-Arginine => L-Ornithine. L-Arginine + H2O <=> L-Ornithine + Urea (R00551, EC 3.5.3.1). Catalysed by arginase: L593_10670.
4-Guanidinobutanamide => 4-Guanidinobutanoate. 4-Guanidinobutanamide + H2O <=> 4-Guanidinobutanoate + Ammonia (R03180, EC 3.5.1.4). Catalysed by amidase: L593_09615.
4-Aminobutyraldehyde => 4-Aminobutanoate. 4-Aminobutyraldehyde + NADP+ + H2O <=> 4-Aminobutanoate + NADPH + H+ (R01986, EC 1.2.1.3). Catalysed by aldehyde dehydrogenase (NAD+): L593_01005, L593_01155, L593_02430.
4-Aminobutyraldehyde => 4-Aminobutanoate. 4-Aminobutyraldehyde + NAD+ + H2O <=> 4-Aminobutanoate + NADH + H+ (R02549, EC 1.2.1.3). Catalysed by aldehyde dehydrogenase (NAD+): L593_01005, L593_01155, L593_02430.
Creatinine <=> Creatine. Creatinine + H2O <=> Creatine (R01884, EC 3.5.2.10). Catalysed by creatinine amidohydrolase: L593_00495, L593_05890, L593_06660, L593_12745.
N-Methylhydantoin <=> N-Carbamoylsarcosine. ATP + N-Methylhydantoin + 2 H2O <=> ADP + Orthophosphate + N-Carbamoylsarcosine (R03187, EC 3.5.2.14). Catalysed by N-methylhydantoinase A: L593_09785; N-methylhydantoinase B: L593_09780.
L-1-Pyrroline-3-hydroxy-5-carboxylate => Hydroxyproline. Hydroxyproline + NAD+ <=> L-1-Pyrroline-3-hydroxy-5-carboxylate + NADH + H+ (R03291, EC 1.5.1.2). Catalysed by pyrroline-5-carboxylate reductase: L593_14620.
L-1-Pyrroline-3-hydroxy-5-carboxylate => Hydroxyproline. Hydroxyproline + NADP+ <=> L-1-Pyrroline-3-hydroxy-5-carboxylate + NADPH + H+ (R03293, EC 1.5.1.2). Catalysed by pyrroline-5-carboxylate reductase: L593_14620.
L-erythro-4-Hydroxyglutamate => (4R)-4-Hydroxy-2-oxoglutarate. L-erythro-4-Hydroxyglutamate + 2-Oxoglutarate <=> (4R)-4-Hydroxy-2-oxoglutarate + L-Glutamate (R05052, EC 2.6.1.1). Catalysed by aspartate aminotransferase: L593_13380, L593_14205.

## Other genes on the map
L593_09960: LOR/SDH bifunctional protein [K28013; EC 4.3.1.12]

Name of this pathway: Arginine and proline metabolism - Salinarchaeum sp. Harcht-Bsk1
KEGG pathway sali00330
Class: Metabolism > Amino acid metabolism

## Modules complete in this genome
Proline biosynthesis, glutamate => proline (M00015)
